Organism: Caldibacillus debilis GB1. Proteins placed by automatic annotation (unreviewed entries).

Sub-pathway: heme O from protoheme
Step 1 of 1: heme o synthase (EC 2.5.1.141). Genes: ctaB (Cdeb_02459, A0A420VJX2)
  heme b + (2E,6E)-farnesyl diphosphate + H2O = Fe(II)-heme o + diphosphate [RHEA:28070]

Pathway: heme O biosynthesis (porphyrin-containing compound metabolism) in Caldibacillus debilis GB1.
